MapMan bin: Protein biosynthesis > organelle machinery > plastidial ribosome > large ribosomal subunit proteome > component psRPL17
Species: Malus domestica
Database: MapMan bin assignment (PLAZA 5.0)
Identifier: 17.7.2.1.15
Parent bin: Protein biosynthesis > organelle machinery > plastidial ribosome > large ribosomal subunit proteome

Genes assigned to this bin (1):
- MD12G1195700
